Organism: Devosia lucknowensis. Proteins placed by automatic annotation (unreviewed entries).

Member: anhydro-N-acetylmuramic acid kinase (EC 2.7.1.170). Genes: anmK (SAMN06295905_2640, A0A1Y6G7Q2)
  1,6-anhydro-N-acetyl-beta-muramate + ATP + H2O = N-acetyl-D-muramate 6-phosphate + ADP + H(+) [RHEA:24952]
Member: N-acetylmuramic acid 6-phosphate etherase (EC 4.2.1.126). Genes: murQ (SAMN06295905_2625, A0A1Y6G9H3)
  N-acetyl-D-muramate 6-phosphate + H2O = N-acetyl-D-glucosamine 6-phosphate + (R)-lactate [RHEA:26410]

Pathway: peptidoglycan recycling (cell wall biogenesis) in Devosia lucknowensis.
